MapMan bin: Solute transport > carrier-mediated transport > CDF superfamily > CDF family > zinc cation transporter (Zn-CDF)
Species: Tripterygium wilfordii
Database: MapMan bin assignment (PLAZA 5.0)
Identifier: 24.2.9.2.3
Parent bin: Solute transport > carrier-mediated transport > CDF superfamily > CDF family

Genes assigned to this bin (9):
TWI14G0151 TWI15G0096 TWI31G0964 TWI53G1089 TWI56G0535 TWI59G0644 TWI60G0379 TWI75G0431 TWI81G0599
